LPS lipid A biosynthesis in Pseudoprimorskyibacter insulae

Class: Bacterial outer membrane biogenesis. Proteins placed by automatic annotation (unreviewed entries).

Member: UDP-N-acetylglucosamine diphosphorylase (EC 2.7.7.23); glucosamine-1-phosphate N-acetyltransferase (EC 2.3.1.157). Genes: glmU (PRI8871_02379, A0A2R8AXG7)
  N-acetyl-alpha-D-glucosamine 1-phosphate + UTP + H(+) = UDP-N-acetyl-alpha-D-glucosamine + diphosphate [RHEA:13509]
  alpha-D-glucosamine 1-phosphate + acetyl-CoA = N-acetyl-alpha-D-glucosamine 1-phosphate + CoA + H(+) [RHEA:13725]
Member: UDP-3-O-(3-hydroxymyristoyl)glucosamine N-acyltransferase (EC 2.3.1.191). Genes: lpxD (PRI8871_02257, A0A2R8AWN1)
  a UDP-3-O-[(3R)-3-hydroxyacyl]-alpha-D-glucosamine + a (3R)-hydroxyacyl-[ACP] = a UDP-2-N,3-O-bis[(3R)-3-hydroxyacyl]-alpha-D-glucosamine + holo-[ACP] + H(+) [RHEA:53836]
